Organism: Fusarium verticillioides 7600. Proteins placed by automatic annotation (unreviewed entries).

Other members. Genes: FVEG_01511 (W7LFM2)

Pathway: IMP biosynthesis via salvage pathway (purine metabolism) in Fusarium verticillioides 7600.
